UMP biosynthesis via de novo pathway in Roseovarius litoreus

Class: Pyrimidine metabolism. Proteins placed by automatic annotation (unreviewed entries).

Sub-pathway: (S)-dihydroorotate from bicarbonate
Step 1 of 3: carbamoyl-phosphate synthase (glutamine-hydrolyzing) (EC 6.3.5.5); glutaminase (EC 3.5.1.2). Genes: carA (SAMN05443432_103316, A0A1M7EDX2)
  hydrogencarbonate + L-glutamine + 2 ATP + H2O = carbamoyl phosphate + L-glutamate + 2 ADP + phosphate + 2 H(+) [RHEA:18633]
  L-glutamine + H2O = L-glutamate + NH4(+) [RHEA:15889]
Step 1 of 3: carbamoyl-phosphate synthase (glutamine-hydrolyzing) (EC 6.3.5.5); carbamoyl-phosphate synthase (ammonia) (EC 6.3.4.16). Genes: carB (SAMN05443432_104399, A0A1M7G142)
  hydrogencarbonate + L-glutamine + 2 ATP + H2O = carbamoyl phosphate + L-glutamate + 2 ADP + phosphate + 2 H(+) [RHEA:18633]
  hydrogencarbonate + NH4(+) + 2 ATP = carbamoyl phosphate + 2 ADP + phosphate + 2 H(+) [RHEA:18029]
Step 2 of 3: aspartate carbamoyltransferase (EC 2.1.3.2). Genes: pyrB (SAMN05443432_10897, A0A1M7J9E7)
  carbamoyl phosphate + L-aspartate = N-carbamoyl-L-aspartate + phosphate + H(+) [RHEA:20013]
Step 3 of 3: dihydroorotase (EC 3.5.2.3). Genes: pyrC (SAMN05443432_107155, A0A1M7IQ31)
  (S)-dihydroorotate + H2O = N-carbamoyl-L-aspartate + H(+) [RHEA:24296]

Sub-pathway: orotate from (S)-dihydroorotate (quinone route)
Step 1 of 1: dihydroorotate dehydrogenase (quinone) (EC 1.3.5.2). Genes: pyrD (SAMN05443432_104322, A0A1M7FTD6)
  (S)-dihydroorotate + a quinone = orotate + a quinol [RHEA:30187]

Sub-pathway: UMP from orotate
Step 1 of 2: orotate phosphoribosyltransferase (EC 2.4.2.10). Genes: pyrE (SAMN05443432_107154, A0A1M7IR25)
  orotidine 5'-phosphate + diphosphate = orotate + 5-phospho-alpha-D-ribose 1-diphosphate [RHEA:10380]
Step 2 of 2: orotidine-5'-phosphate decarboxylase (EC 4.1.1.23). Genes: pyrF (SAMN05443432_11089, A0A1M7KE82)
  orotidine 5'-phosphate + H(+) = UMP + CO2 [RHEA:11596]
